DNA replication in Nocardia yunnanensis

Class: Genetic information processing. Proteins placed by automatic annotation (unreviewed entries).

Member: ribonucleoside-diphosphate reductase (EC 1.17.4.1). Genes: nrdF (D7D52_09125, A0A386Z8M9), nrdE (D7D52_09175, A0A386ZNE0)
  a 2'-deoxyribonucleoside 5'-diphosphate + [thioredoxin]-disulfide + H2O = a ribonucleoside 5'-diphosphate + [thioredoxin]-dithiol [RHEA:23252]
